Organism: Rhizobium gallicum bv. gallicum R602sp. Proteins placed by automatic annotation (unreviewed entries).

Sub-pathway: L-glutamate from L-proline
Step 2 of 2: L-glutamate gamma-semialdehyde dehydrogenase (EC 1.2.1.88); proline dehydrogenase (EC 1.5.5.2). Genes: putA (RGR602_PC01651, A0A0B4XFY2)
  L-glutamate 5-semialdehyde + NAD(+) + H2O = L-glutamate + NADH + 2 H(+) [RHEA:30235]
  L-proline + a quinone = (S)-1-pyrroline-5-carboxylate + a quinol + H(+) [RHEA:23784]

Pathway: L-proline degradation into L-glutamate (amino-acid degradation) in Rhizobium gallicum bv. gallicum R602sp.
